Organism: Oryza rufipogon

Inferred computationally, by protein orthology, from the curated rice pathway; names of forms and residue numbers follow that pathway's proteins.

Steps in order:

(1) Imidazoleglycerol-phosphate dehydratase
D-erythro-imidazole-glycerol-phosphate → imidazole acetol-phosphate + H2O
Takes place in: plastid stroma
Catalysed by: ORUFI04G27040, imidazoleglycerol-phosphate dehydratase activity (EC 4.2.1.19)
Where:
  D-erythro-imidazole-glycerol-phosphate = D-erythro-1-(imidazol-4-yl)glycerol 3-phosphate
  imidazole acetol-phosphate = 3-(imidazol-4-yl)-2-oxopropyl dihydrogen phosphate
Followed by: step 2

(2) Histidinol-phosphate aminotransferase
imidazole acetol-phosphate + L-Glu → L-histidinol-phosphate + 2OG
Takes place in: plastid stroma
Catalysed by: ORUFI02G31320, L-histidinol-phosphate:2-oxoglutarate transaminase activity (EC 2.6.1.9)
Where:
  L-Glu = L-glutamate(1-)
  2OG = 2-oxoglutarate(2-)
Followed by: step 3

(3) Histidinol-phosphatase
L-histidinol-phosphate + H2O → L-histidinol + Pi
Takes place in: plastid stroma
Catalysed by: ORUFI07G05820, histidinol-phosphatase activity (EC 3.1.3.15)
Followed by: step 4

(4) Histidinol dehydrogenase
L-histidinol + NAD+ → NADH + L-histidinal
Takes place in: plastid stroma
Catalysed by: ORUFI01G09160, histidinol dehydrogenase activity (EC 1.1.1.23)
Followed by: step 5

(5) Histidinol dehydrogenase
NAD+ [plastid stroma] + H2O [plastid stroma] + L-histidinal [plastid stroma] → L-His [cytosol] + NADH [plastid stroma]
Catalysed by: ORUFI01G09160 [plastid stroma], histidinol dehydrogenase activity (EC 1.1.1.23)
Where:
  L-His = L-histidine zwitterion

(6) ATP phosphoribosyltransferase
PRPP + ATP → phosphoribosyl-ATP + PPi
Takes place in: plastid stroma
Catalysed by: ORUFI03G02470, ATP phosphoribosyltransferase activity (EC 2.4.2.17)
Where:
  PRPP = 5-O-phosphono-alpha-D-ribofuranosyl diphosphate
  phosphoribosyl-ATP = 1-(5-phospho-D-ribosyl)-ATP
Followed by: step 7

(7) Phosphoribosyl-ATP pyrophosphatase
phosphoribosyl-ATP + H2O → PPi + phosphoribosyl-AMP
Takes place in: plastid stroma
Catalysed by: ORUFI01G12150, phosphoribosyl-ATP diphosphatase activity (EC 3.6.1.31)
Where:
  phosphoribosyl-AMP = 1-(5-phospho-beta-D-ribosyl)-5'-AMP
Followed by: step 8

(8) Phosphoribosyl-AMP cyclohydrolase
phosphoribosyl-AMP + H2O → phosphoribosylformiminoAICAR-phosphate
Takes place in: plastid stroma
Catalysed by: ORUFI01G12150, phosphoribosyl-AMP cyclohydrolase activity (EC 3.5.4.19)
Where:
  phosphoribosylformiminoAICAR-phosphate = 1-(5-phospho-beta-D-ribosyl)-5-[(5-phospho-beta-D-ribosylamino)methylideneamino]imidazole-4-carboxamide

Genes (6): ORUFI01G09160, ORUFI01G12150, ORUFI02G31320, ORUFI03G02470, ORUFI04G27040, ORUFI07G05820

Pathway: Histidine biosynthesis I
Plant Reactome R-ORU-1119509; GO: L-histidine biosynthetic process (GO:0000105)

Part of: Amino acid biosynthesis